Cell division > plastid division > contractile complex > FtsZ prokaryotic-tubulin filaments
Manihot esculenta, MapMan bin assignment (MapMan store resource 540)

Identifier: 13.5.1.1
Parent bin: Cell division > plastid division > contractile complex
Child terms with annotated genes: Cell division > plastid division > contractile complex > FtsZ prokaryotic-tubulin filaments > component FtsZ1 (1); Cell division > plastid division > contractile complex > FtsZ prokaryotic-tubulin filaments > component FtsZ2 (2)

Cell division > plastid division > contractile complex > FtsZ prokaryotic-tubulin filaments > component FtsZ1 (1):
- LOC110612052 (cell division protein FtsZ homolog 1, chloroplastic)

Cell division > plastid division > contractile complex > FtsZ prokaryotic-tubulin filaments > component FtsZ2 (2):
LOC110621084, LOC110622123
